Coenzyme metabolism > iron-sulfur cluster assembly machinery > plastidial SUF system > assembly phase > SUF-BCD scaffold complex > component SUF-C
Micromonas commoda, MapMan bin assignment (PLAZA 5.0)

Identifier: 7.11.1.1.1.2
Parent bin: Coenzyme metabolism > iron-sulfur cluster assembly machinery > plastidial SUF system > assembly phase > SUF-BCD scaffold complex

Genes assigned to this bin (1):
- MCO01G258
